Proline biosynthesis in Aquicella siphonis SGT-108

Genome GCF_902459485.1 (Gammaproteobacteria); 1 of 4 orthologous groups present.

- ProC, Pyrroline-5-carboxylate reductase (COG0345; EC 1.5.1.2): AQULUS_RS00140 (WP_148337458.1, 278 aa)
  (1) L-proline + NAD(+) = (S)-1-pyrroline-5-carboxylate + NADH + 2 H(+). (2) L-proline + NADP(+) = (S)-1-pyrroline-5-carboxylate + NADPH + 2 H(+)
Not found in this genome: ProB (COG0263), ProA (COG0014), OCDMu (COG2423)
